Organism: Thauera MZ1T, genome GCF_000021765.1 (Betaproteobacteria); 11 of 21 orthologous groups of one pathway present.

- TufA, Translation elongation factor EF-Tu, a GTPase (COG0050): TMZ1T_RS16100 (WP_004298398.1, 396 aa)
- Pth, Peptidyl-tRNA hydrolase (COG0193; EC 3.1.1.29): TMZ1T_RS17565 (WP_004308360.1, 226 aa)
- PrfA, Protein chain release factor RF1 (COG0216): TMZ1T_RS07005 (WP_012585006.1, 360 aa)
- Efp, Translation elongation factor P (EF-P)/translation initiation factor 5A (eIF-5A) (COG0231): TMZ1T_RS00600 (WP_004311867.1, 185 aa)
- Tsf, Translation elongation factor EF-Ts (COG0264): TMZ1T_RS10765 (WP_012585409.1, 298 aa)
- InfC, Translation initiation factor IF-3 (COG0290): TMZ1T_RS14450 (WP_012585787.1, 173 aa)
- InfA, Translation initiation factor IF-1 (COG0361): TMZ1T_RS15985 (WP_004298457.1, 72 aa), TMZ1T_RS21275 (WP_002925671.1, 88 aa)
- FusA, Translation elongation factor EF-G, a GTPase (COG0480): TMZ1T_RS06200 (WP_012584942.1, 684 aa), TMZ1T_RS16105 (WP_004298418.1, 699 aa)
- InfB, Translation initiation factor IF-2, a GTPase (COG0532): TMZ1T_RS08365 (WP_012585148.1, 968 aa)
- PrfB, Protein chain release factor PrfB (COG1186): TMZ1T_RS09735 (WP_012585282.1, 367 aa), TMZ1T_RS10520 (WP_012585383.1, 134 aa)
- PrfC, Peptide chain release factor RF-3 (COG4108): TMZ1T_RS00675 (WP_004311843.1, 535 aa)
Not found in this genome: SUI1 (COG0023), SUI2 (COG1093), GCD2 (COG1184), eRF1 (COG1503), GCD7 (COG1601), TIF6 (COG1976), EFB1 (COG2092), SelB (COG3276), TEF1 (COG5256), GCD11 (COG5257)

Pathway or system: Translation factors.
